Acetyl-CoA biosynthesis in Agrobacterium albertimagni AOL15

Class: Metabolic intermediate biosynthesis. Proteins placed by automatic annotation (unreviewed entries).

Sub-pathway: acetyl-CoA from acetate
Step 1 of 2: acetate kinase (EC 2.7.2.1). Genes: ackA (QWE_15217, K2PDE8)
  acetate + ATP = acetyl phosphate + ADP [RHEA:11352]
